Nitrate reduction (assimilation) in Penicillium coprophilum

Class: Nitrogen metabolism. Proteins placed by automatic annotation (unreviewed entries).

Member: nitrite reductase [NAD(P)H] (EC 1.7.1.4); nitrite reductase (NADH) (EC 1.7.1.15). Genes: PENCOP_c005G06498 (A0A1V6URQ8)
  NH4(+) + 3 NAD(+) + 2 H2O = nitrite + 3 NADH + 5 H(+) [RHEA:24628]
  NH4(+) + 3 NADP(+) + 2 H2O = nitrite + 3 NADPH + 5 H(+) [RHEA:24632]
